Mismatch repair - Bradyrhizobium genosp. P
KEGG pathway bgep03430
Organism: Bradyrhizobium genosp. P (Prokaryotes > Bacteria > Alphaproteobacteria > Bradyrhizobium)
Projected from a reference pathway through KEGG orthologs, so not all of it need apply to this organism.
Class: Genetic Information Processing > Replication and repair

## Genes
- mutS (ACP2YO_47375): (GenBank) DNA mismatch repair protein MutS [K03555]
- mutL (ACP2YO_40510): (GenBank) DNA mismatch repair endonuclease MutL [K03572]
- ACP2YO_24395: ATP-dependent helicase [K03657; EC 5.6.2.4]
- ACP2YO_37915: ATP-dependent helicase [K03657; EC 5.6.2.4]
- xseA (ACP2YO_40545): (GenBank) exodeoxyribonuclease VII large subunit [K03601; EC 3.1.11.6]
- ACP2YO_34915: exodeoxyribonuclease VII small subunit [K03602; EC 3.1.11.6]
- recJ (ACP2YO_25610): (GenBank) single-stranded-DNA-specific exonuclease RecJ [K07462; EC 3.1.-.-]
- ACP2YO_23855: single-stranded DNA-binding protein [K03111]
- dnaE (ACP2YO_23080): (GenBank) DNA polymerase III subunit alpha [K02337; EC 2.7.7.7]
- dnaN (ACP2YO_00010): (GenBank) DNA polymerase III subunit beta [K02338; EC 2.7.7.7]
- ACP2YO_03515: DNA polymerase III subunit gamma/tau [K02343; EC 2.7.7.7]
- holA (ACP2YO_01200): (GenBank) DNA polymerase III subunit delta [K02340; EC 2.7.7.7]
- ACP2YO_24615: DNA polymerase III subunit delta' [K02341; EC 2.7.7.7]
- dnaQ (ACP2YO_01145): (GenBank) DNA polymerase III subunit epsilon [K02342; EC 2.7.7.7]
- ACP2YO_08205: 3'-5' exonuclease [K02342; EC 2.7.7.7]
- ACP2YO_26885: DNA polymerase III subunit chi [K02339; EC 2.7.7.7]
- ligA (ACP2YO_38030): (GenBank) NAD-dependent DNA ligase LigA [K01972; EC 6.5.1.2]
